Organism: Serratia odorifera DSM 4582. Proteins placed by automatic annotation (unreviewed entries).

Sub-pathway: ADP-L-glycero-beta-D-manno-heptose from D-glycero-beta-D-manno-heptose 7-phosphate
Step 3 of 4: D-glycero-beta-D-manno-heptose 1-phosphate adenylyltransferase (EC 2.7.7.70); D-glycero-beta-D-manno-heptose-7-phosphate kinase (EC 2.7.1.167). Genes: hldE (HMPREF0758_1943, D4E1G9)
  D-glycero-beta-D-manno-heptose 1-phosphate + ATP + H(+) = ADP-D-glycero-beta-D-manno-heptose + diphosphate [RHEA:27465]
  D-glycero-beta-D-manno-heptose 7-phosphate + ATP = D-glycero-beta-D-manno-heptose 1,7-bisphosphate + ADP + H(+) [RHEA:27473]
Step 4 of 4: ADP-glyceromanno-heptose 6-epimerase (EC 5.1.3.20). Genes: rfaD (HMPREF0758_1246, D4DZ96)
  ADP-D-glycero-beta-D-manno-heptose = ADP-L-glycero-beta-D-manno-heptose [RHEA:17577]

Pathway: ADP-L-glycero-beta-D-manno-heptose biosynthesis (nucleotide-sugar biosynthesis) in Serratia odorifera DSM 4582.
